EMBL GEMs Kiloniella spongiae MEBiC09566: Methylglyoxal Metabolism
Organism: Kiloniella spongiae MEBiC09566
4 reactions and 5 genes.
The model file names no subsystems; reactions are grouped by the subsystem or pathway that their identifiers have in BiGG, VMH, KEGG or MetaCyc, so a group may be only a fragment of its pathway.

1. Methylglyoxal synthase, EC 4.2.3.3
   Dihydroxyacetone phosphate -> Methylglyoxal + Phosphate  (cytosol)
   Genes: WP_047762574.1 (can also be spontaneous)

2. L-Lactaldehyde:NADP+ 1-oxidoreductase, EC 1.2.1.49
   H+ + Methylglyoxal + NADPH -> L-Lactaldehyde + NADP+  (cytosol)

3. Lactoylglutathione lyase, EC 4.4.1.5
   Reduced glutathione + Methylglyoxal -> (R)-S-Lactoylglutathione  (cytosol)
   Genes: WP_047763147.1 or WP_047763545.1

4. Hydroxyacylglutathione hydrolase, EC 3.1.2.6
   H2O + (R)-S-Lactoylglutathione -> Reduced glutathione + H+ + D-Lactate  (cytosol)
   Genes: WP_047762509.1 or WP_082130593.1